Pathway: Epstein-Barr virus infection - Pipistrellus kuhlii (Kuhl's pipistrelle)
KEGG pathway pkl05169
Organism: Pipistrellus kuhlii (Kuhl's pipistrelle) (Eukaryotes > Animals > Mammals > Chiroptera)
The steps and any description are KEGG's general ones. This genome's genes are matched to them by orthology.
Class: Human Diseases > Infectious disease: viral

Epstein-Barr virus (EBV) is a gamma-herpes virus that widely infects human populations predominantly at an early age but remains mostly asymptomatic. EBV has been linked to a wide spectrum of human malignancies, including nasopharyngeal carcinoma and other hematologic cancers, like Hodgkin's lymphoma, Burkitt's lymphoma (BL), B-cell immunoblastic lymphoma in HIV patients, and posttransplant-associated lymphoproliferative diseases.  EBV has the unique ability to establish life-long latent infection in primary human B lymphocytes. During latent infection, EBV expresses a small subset of genes, including 6 nuclear antigens (EBNA-1, -2, -3A, -3B, -3C, and -LP), 3 latent membrane proteins (LMP-1, -2A, and -2B), 2 small noncoding RNAs (EBER-1 and 2). On the basis of these latent gene expression, three different latency patterns associated with the types of cancers are recognized.

Interactions and regulation (reference wiring, genes placed by orthology)
* Key: -> activation, -| inhibition, => induced expression, =| repressed expression, --- binding, -+- dissociation, ..> indirect effect, -/- lost interaction, ... state change.
* TLR2 -> MYD88
* MYD88 -> IRAK4/IRAK1
* IRAK4/IRAK1 -> TAB1/TAB2
* NFKB1/RELA -+- NFKBIB/NFKBIA/NFKBIE
* NFKB1/RELA => TNF; IL6
* FAS -> FADD
* FADD -> CASP8
* CASP8 -> CASP3; BID
* BID -> BAX/BAK1
* BAX/BAK1 -> 118727795 [CYC]/118717745 [CYC] (indirect effect)
* 118727795 [CYC]/118717745 [CYC] -> APAF1
* APAF1 -> CASP9
* CASP9 -> CASP3
* EIF2AK2 -> FADD
* RIGI -> MAVS
* MAVS -> the complex of TRAF6 + MAP3K7 + TAB1/TAB2; TRAF3
* the complex of TRAF6 + MAP3K7 + TAB1/TAB2 -> CHUK/IKBKB/IKBKG (phosphorylation)
* CHUK/IKBKB/IKBKG phosphorylates NFKBIB/NFKBIA/NFKBIE
* TRAF3 -> the complex of TBK1 + IKBKE
* the complex of TBK1 + IKBKE -> IRF7; IRF3 (phosphorylation)
* IRF3 => IFNB1
* IRF7 => IFNB1
* IFNB1 -> IFNAR1/IFNAR2
* IFNAR1/IFNAR2 -> JAK1; TYK2
* JAK1 -> the complex of STAT1 + STAT2 + IRF9
* the complex of STAT1 + STAT2 + IRF9 => EIF2AK2; OAS3 group (OAS3, OAS2, 118725488 [OAS], 118703083 [OAS]); IRF7; CXCL10; ISG15
* TYK2 -> the complex of STAT1 + STAT2 + IRF9
* TAP1/TAP2 --- the complex of PDIA3 + CALR
* the complex of PDIA3 + CALR --- 118705707 [MHC1] group (118705707 [MHC1], 118715990 [MHC1], 118716976 [MHC1], 118718034 [MHC1], 118718036 [MHC1], 118726079 [MHC1])
* 118705707 [MHC1] group --- B2M
* the complex of SIN3A + SAP30L/SAP30 + CIRSR + NCOR2 + HDAC2/HDAC1 -| RBPJL/RBPJ
* RBPJL/RBPJ => CR2; HES1; FCER2; RUNX3; MYC
* USP7 -> TP53
* TP53 => CDKN1A; GADD45B/GADD45A/GADD45G; BAX; BAK1; DDB2; POLK
* TRAF3/TRAF5 -> PIK3CA group (PIK3CA, PIK3CB, PIK3CD, PIK3R1, PIK3R2, 118722550 [PIK3R1_2_3]); MAP3K14 (indirect effect)
* MAP3K14 -> CHUK (phosphorylation)
* CHUK -> RELB/NFKB2 (phosphorylation)
* RELB/NFKB2 => FCER2; ENTPD1/ENTPD8/ENTPD3; CD40; CD44; ITGAL; CD58; ICAM1; VIM; TNFAIP3; BCL2
* PIK3CA group -> Phosphatidylinositol-3,4,5-trisphosphate
* Phosphatidylinositol-3,4,5-trisphosphate -> AKT3/AKT1/AKT2
* NFKB1/RELA => FCER2; ENTPD1/ENTPD8/ENTPD3; CD40; CD44; ITGAL; CD58; ICAM1; VIM; TNFAIP3; BCL2
* MDM2 -| TP53 (ubiquitination)
* MAP3K7 -> CHUK/IKBKB/IKBKG; MAP2K4/MAP2K7 (phosphorylation)
* MAP2K4/MAP2K7 -> MAPK10/MAPK8/MAPK9 (phosphorylation)
* MAPK10/MAPK8/MAPK9 -> JUN (phosphorylation)
* JUN => FCER2; ENTPD1/ENTPD8/ENTPD3; CD40; CD44; ITGAL; CD58; ICAM1; VIM; TNFAIP3; BCL2
* the complex of TRAF2 + RIPK1 -> MAP2K3/MAP2K6
* MAP2K3/MAP2K6 -> MAPK13 group (MAPK13, MAPK14, MAPK12, MAPK11) (phosphorylation)
* MAPK13 group -> JUN (phosphorylation)
* NEDD4 -| LYN; SYK (ubiquitination)
* SYK -> PIK3CA group
* PIK3CA group -> RAC1
* LYN -> PIK3CA group
* JAK3 -> the complex of STAT1 + STAT3
* SKP2 -| CDKN1B (ubiquitination)
* CDKN1B -| the complex of CDK4/CDK6 + CCND1/CCND2/CCND3; the complex of CDK2 + CCNA1 group (CCNA1, CCNA2, CCNE1, CCNE2)
* the complex of CDK2 + CCNA1 group phosphorylates RB1
* RB1 -+- E2F1/E2F2/E2F3
* the complex of CDK4/CDK6 + CCND1/CCND2/CCND3 phosphorylates RB1
* CDKN1A -| the complex of CDK4/CDK6 + CCND1/CCND2/CCND3; the complex of CDK2 + CCNA1 group
* SKP2 -> RB1 (ubiquitination)
* LYN -> the complex of BTK + BLNK
* LYN -> LYN (indirect effect)
* the complex of BTK + BLNK -> PLCG2
* PLCG2 -> D-myo-Inositol 1,4,5-trisphosphate
* SYK -> the complex of BTK + BLNK
* SYK -> SYK (indirect effect)

Genes
* CR2 (118721264): complement receptor type 2 [K04012]
* CD19 (118704917): B-lymphocyte antigen CD19 [K06465]
* 118705668: SLA class II histocompatibility antigen, DQ haplotype D alpha chain isoform X1 [K06752]
* 118705669: HLA class II histocompatibility antigen, DQ beta 1 chain isoform X1 [K06752]
* 118705670: DLA class II histocompatibility antigen, DR-1 beta chain-like isoform X1 [K06752]
* 118705671: DLA class II histocompatibility antigen, DR-1 beta chain-like [K06752]
* 118705672: DLA class II histocompatibility antigen, DR-1 beta chain-like [K06752]
* 118705673: HLA class II histocompatibility antigen, DM beta chain [K06752]
* 118705674: HLA class II histocompatibility antigen, DM alpha chain [K06752]
* 118705675: LOW QUALITY PROTEIN: HLA class II histocompatibility antigen, DP beta 1 chain [K06752]
* 118705676: HLA class II histocompatibility antigen, DR alpha chain [K06752]
* 118706033: LOW QUALITY PROTEIN: HLA class II histocompatibility antigen, DP alpha 1 chain [K06752]
* 118706034: DLA class II histocompatibility antigen, DR-1 beta chain-like [K06752]
* TLR2 (118711134): toll-like receptor 2 [K10159]
* MYD88 (118715489): myeloid differentiation primary response protein MyD88 isoform X1 [K04729]
* IRAK4 (118728234): interleukin-1 receptor-associated kinase 4 isoform X1 [K04733; EC 2.7.11.1]
* IRAK1 (118706455): interleukin-1 receptor-associated kinase 1 isoform X1 [K04730; EC 2.7.11.1]
* TRAF6 (118712509): TNF receptor-associated factor 6 [K03175; EC 2.3.2.27]
* TAB1 (118728922): TGF-beta-activated kinase 1 and MAP3K7-binding protein 1 [K04403]
* TAB2 (118705059): TGF-beta-activated kinase 1 and MAP3K7-binding protein 2 isoform X1 [K04404]
* MAP3K7 (118705284): mitogen-activated protein kinase kinase kinase 7 isoform X1 [K04427; EC 2.7.11.25]
* CHUK (118719404): inhibitor of nuclear factor kappa-B kinase subunit alpha isoform X1 [K04467; EC 2.7.11.10]
* IKBKB (118728482): inhibitor of nuclear factor kappa-B kinase subunit beta isoform X1 [K07209; EC 2.7.11.10]
* IKBKG (118706407): NF-kappa-B essential modulator isoform X1 [K07210]
* NFKBIA (118726764): NF-kappa-B inhibitor alpha [K04734]
* NFKB1 (118703354): nuclear factor NF-kappa-B p105 subunit isoform X1 [K02580]
* RELA (118706879): transcription factor p65 isoform X1 [K04735]
* TNF (118716986): tumor necrosis factor [K03156]
* IL6 (118714203): interleukin-6 [K05405]
* RIGI (118716422): antiviral innate immune response receptor RIG-I isoform X1 [K12646; EC 5.6.2.6]
* MAVS (118707494): mitochondrial antiviral-signaling protein [K12648]
* TRAF3 (118714100): TNF receptor-associated factor 3 isoform X1 [K03174]
* TBK1 (118730716): serine/threonine-protein kinase TBK1 isoform X1 [K05410; EC 2.7.11.10]
* IKBKE (118721500): inhibitor of nuclear factor kappa-B kinase subunit epsilon isoform X1 [K07211; EC 2.7.11.10]
* IRF7 (118717964): LOW QUALITY PROTEIN: interferon regulatory factor 7 [K09447]
* IRF3 (118712200): interferon regulatory factor 3 isoform X1 [K05411]
* IFNB1 (118716770): interferon beta [K05415]
* IFNAR1 (118716063): interferon alpha/beta receptor 1 [K05130]
* IFNAR2 (118716053): interferon alpha/beta receptor 2 [K05131]
* JAK1 (118724308): tyrosine-protein kinase JAK1 isoform X1 [K11217; EC 2.7.10.2]
* TYK2 (118731195): non-receptor tyrosine-protein kinase TYK2 isoform X1 [K11219; EC 2.7.10.2]
* STAT1 (118709492): signal transducer and activator of transcription 1-alpha/beta isoform X1 [K11220]
* STAT2 (118729130): signal transducer and activator of transcription 2 isoform X1 [K11221]
* IRF9 (118725866): LOW QUALITY PROTEIN: interferon regulatory factor 9 [K04693]
* EIF2AK2 (118717741): interferon-induced, double-stranded RNA-activated protein kinase [K16195; EC 2.7.11.1]
* OAS3 (118719718): 2'-5'-oligoadenylate synthase 3 [K14216; EC 2.7.7.84]
* OAS2 (118719719): 2'-5'-oligoadenylate synthase 2 [K14216; EC 2.7.7.84]
* 118725488: 2'-5'-oligoadenylate synthase 1-like [K14216; EC 2.7.7.84]
* 118703083: 2'-5'-oligoadenylate synthase 1-like isoform X1 [K14216; EC 2.7.7.84]
* CXCL10 (118705071): C-X-C motif chemokine 10 [K12671]
* ISG15 (118718077): ubiquitin-like protein ISG15 [K12159]
* FAS (118719270): tumor necrosis factor receptor superfamily member 6 [K04390]
* FADD (118713371): FAS-associated death domain protein [K02373]
* CASP8 (118709494): caspase-8 [K04398; EC 3.4.22.61]
* BID (118728790): BH3-interacting domain death agonist isoform X1 [K04726]
* BCL2L11 (118717677): bcl-2-like protein 11 isoform X1 [K16341]
* BCL2 (118707440): apoptosis regulator Bcl-2 isoform X1 [K02161]
* BAX (118712174): apoptosis regulator BAX isoform X1 [K02159]
* BAK1 (118705679): bcl-2 homologous antagonist/killer [K14021]
* 118727795: cytochrome c [K08738]
* 118717745: cytochrome c-like [K08738]
* APAF1 (118729137): apoptotic protease-activating factor 1 isoform X1 [K02084]
* CASP9 (118724633): caspase-9 [K04399; EC 3.4.22.62]
* CASP3 (118729116): caspase-3 isoform X1 [K02187; EC 3.4.22.56]
* CD3E (118710580): T-cell surface glycoprotein CD3 epsilon chain isoform X1 [K06451]
* CD3G (118710561): T-cell surface glycoprotein CD3 gamma chain [K06452]
* CD3D (118710562): T-cell surface glycoprotein CD3 delta chain [K06450]
* CD247 (118721444): T-cell surface glycoprotein CD3 zeta chain [K06453]
* PSMC2 (118714388): 26S proteasome regulatory subunit 7 [K03061]
* PSMC1 (118714173): 26S proteasome regulatory subunit 4 [K03062]
* PSMC4 (118702221): 26S proteasome regulatory subunit 6B [K03063]
* 118729512: LOW QUALITY PROTEIN: 26S proteasome regulatory subunit 10B-like [K03064]
* PSMC6 (118718118): 26S proteasome regulatory subunit 10B isoform X1 [K03064]
* PSMC3 (118713066): 26S proteasome regulatory subunit 6A [K03065]
* PSMC5 (118726623): 26S proteasome regulatory subunit 8 isoform X1 [K03066]
* PSMD2 (118722595): 26S proteasome non-ATPase regulatory subunit 2 isoform X1 [K03028]
* PSMD1 (118709389): 26S proteasome non-ATPase regulatory subunit 1 isoform X1 [K03032]
* PSMD3 (118702162): 26S proteasome non-ATPase regulatory subunit 3 [K03033]
* PSMD12 (118726511): 26S proteasome non-ATPase regulatory subunit 12 [K03035]
* PSMD11 (118728059): 26S proteasome non-ATPase regulatory subunit 11 isoform X1 [K03036]
* PSMD6 (118715048): 26S proteasome non-ATPase regulatory subunit 6 [K03037]
* PSMD7 (118720905): 26S proteasome non-ATPase regulatory subunit 7 isoform X1 [K03038]
* PSMD13 (118713656): 26S proteasome non-ATPase regulatory subunit 13 [K03039]
* PSMD4 (118727284): 26S proteasome non-ATPase regulatory subunit 4 isoform X1 [K03029]
* PSMD14 (118709078): 26S proteasome non-ATPase regulatory subunit 14 [K03030]
* PSMD8 (118702405): 26S proteasome non-ATPase regulatory subunit 8 [K03031]
* ADRM1 (118708638): proteasomal ubiquitin receptor ADRM1 isoform X1 [K06691]
* SEM1 (118714268): 26S proteasome complex subunit SEM1 [K10881]
* TAP1 (118705649): antigen peptide transporter 1 isoform X1 [K05653; EC 7.4.2.14]
* TAP2 (118705652): antigen peptide transporter 2 [K05654; EC 7.4.2.14]
* PDIA3 (118722450): protein disulfide-isomerase A3 [K08056; EC 5.3.4.1]
* CALR (118710375): calreticulin [K08057]
* 118705707: HLA class I histocompatibility antigen, alpha chain G-like isoform X1 [K06751]
* 118715990: class I histocompatibility antigen, Gogo-B*0102 alpha chain-like isoform X1 [K06751]
* 118716976: class I histocompatibility antigen, Gogo-B*0103 alpha chain-like isoform X1 [K06751]
* 118718034: patr class I histocompatibility antigen, A-126 alpha chain-like isoform X1 [K06751]
* 118718036: patr class I histocompatibility antigen, B-2 alpha chain-like isoform X1 [K06751]
* 118726079: H-2 class I histocompatibility antigen, Q10 alpha chain-like isoform X1 [K06751]
* B2M (118722313): beta-2-microglobulin [K08055]
* SNW1 (118714773): SNW domain-containing protein 1 [K06063]
* SIN3A (118728514): paired amphipathic helix protein Sin3a isoform X1 [K11644]
* HDAC2 (118705602): histone deacetylase 2 isoform X1 [K06067; EC 3.5.1.98]
* HDAC1 (118723755): histone deacetylase 1 isoform X1 [K06067; EC 3.5.1.98]
* NCOR2 (118710411): nuclear receptor corepressor 2 isoform X1 [K06065]
* SAP30L (118711571): histone deacetylase complex subunit SAP30L isoform X1 [K19202]
* SAP30 (118711213): histone deacetylase complex subunit SAP30 isoform X1 [K19202]
* CIRSR (118709695): corepressor interacting with RBPJ 1 isoform X1 [K06066]
* RBPJL (118707481): recombining binding protein suppressor of hairless-like protein isoform X1 [K06053]
* RBPJ (118708083): recombining binding protein suppressor of hairless isoform X1 [K06053]
* HES1 (118723388): transcription factor HES-1 [K06054]
* FCER2 (118726153): low affinity immunoglobulin epsilon Fc receptor [K06468]
* RUNX3 (118724096): runt-related transcription factor 3 isoform X1 [K09279]
* MYC (118718671): myc proto-oncogene protein [K04377]
* USP7 (118702775): ubiquitin carboxyl-terminal hydrolase 7 isoform X1 [K11838; EC 3.4.19.12]
* MDM2 (118729242): E3 ubiquitin-protein ligase Mdm2 isoform X1 [K06643; EC 2.3.2.27]
* TP53 (118726809): cellular tumor antigen p53 [K04451]
* CDKN1A (118705573): cyclin-dependent kinase inhibitor 1 [K06625]
* GADD45B (118731305): growth arrest and DNA damage-inducible protein GADD45 beta [K04402]
* GADD45A (118723504): growth arrest and DNA damage-inducible protein GADD45 alpha isoform X1 [K04402]
* GADD45G (118708686): growth arrest and DNA damage-inducible protein GADD45 gamma [K04402]
* DDB2 (118713534): DNA damage-binding protein 2 isoform X1 [K10140]
* POLK (118703506): DNA polymerase kappa isoform X1 [K03511; EC 2.7.7.7]
* TRAF5 (118721522): TNF receptor-associated factor 5 isoform X1 [K09849]
* PIK3CA (118722506): phosphatidylinositol 4,5-bisphosphate 3-kinase catalytic subunit alpha isoform isoform X1 [K00922; EC 2.7.1.153]
* PIK3CB (118715291): phosphatidylinositol 4,5-bisphosphate 3-kinase catalytic subunit beta isoform isoform X1 [K00922; EC 2.7.1.153]
* PIK3CD (118731984): phosphatidylinositol 4,5-bisphosphate 3-kinase catalytic subunit delta isoform isoform X1 [K00922; EC 2.7.1.153]
* PIK3R1 (118703803): phosphatidylinositol 3-kinase regulatory subunit alpha isoform X1 [K02649]
* 118722550: phosphatidylinositol 3-kinase regulatory subunit gamma [K02649]
* PIK3R2 (118725879): phosphatidylinositol 3-kinase regulatory subunit beta isoform X1 [K02649]
* AKT3 (118727672): RAC-gamma serine/threonine-protein kinase isoform X1 [K04456; EC 2.7.11.1]
* AKT1 (118714856): RAC-alpha serine/threonine-protein kinase isoform X1 [K04456; EC 2.7.11.1]
* AKT2 (118702383): RAC-beta serine/threonine-protein kinase [K04456; EC 2.7.11.1]
* MAP3K14 (118726383): mitogen-activated protein kinase kinase kinase 14 isoform X1 [K04466; EC 2.7.11.25]
* RELB (118719699): transcription factor RelB isoform X1 [K09253]
* NFKB2 (118718901): nuclear factor NF-kappa-B p100 subunit isoform X1 [K04469]
* NFKBIB (118702448): NF-kappa-B inhibitor beta [K02581]
* NFKBIE (118706189): NF-kappa-B inhibitor epsilon [K05872]
* MAP2K4 (118726732): dual specificity mitogen-activated protein kinase kinase 4 isoform X1 [K04430; EC 2.7.12.2]
* MAP2K7 (118725973): dual specificity mitogen-activated protein kinase kinase 7 isoform X1 [K04431; EC 2.7.12.2]
* MAPK10 (118728660): mitogen-activated protein kinase 10 isoform X1 [K04440; EC 2.7.11.24]
* MAPK8 (118732117): mitogen-activated protein kinase 8 isoform X1 [K04440; EC 2.7.11.24]
* MAPK9 (118725940): mitogen-activated protein kinase 9 isoform X1 [K04440; EC 2.7.11.24]
* TRAF2 (118707045): TNF receptor-associated factor 2 [K03173; EC 2.3.2.27]
* RIPK1 (118724462): receptor-interacting serine/threonine-protein kinase 1 isoform X1 [K02861; EC 2.7.11.1]
* MAP2K3 (118721075): dual specificity mitogen-activated protein kinase kinase 3 [K04432; EC 2.7.12.2]
* MAP2K6 (118702109): dual specificity mitogen-activated protein kinase kinase 6 isoform X1 [K04433; EC 2.7.12.2]
* MAPK13 (118705126): mitogen-activated protein kinase 13 [K04441; EC 2.7.11.24]
* MAPK14 (118705127): mitogen-activated protein kinase 14 isoform X1 [K04441; EC 2.7.11.24]
* MAPK12 (118714740): mitogen-activated protein kinase 12 [K04441; EC 2.7.11.24]
* MAPK11 (118714741): mitogen-activated protein kinase 11 isoform X1 [K04441; EC 2.7.11.24]
* JUN (118722794): transcription factor AP-1 [K04448]
* ENTPD1 (118719330): ectonucleoside triphosphate diphosphohydrolase 1 isoform X1 [K01510; EC 3.6.1.5]
* ENTPD8 (118707030): ectonucleoside triphosphate diphosphohydrolase 8 isoform X1 [K01510; EC 3.6.1.5]
* ENTPD3 (118715516): ectonucleoside triphosphate diphosphohydrolase 3 [K01510; EC 3.6.1.5]
* CD40 (118707886): tumor necrosis factor receptor superfamily member 5 [K03160]
* CD44 (118713637): CD44 antigen isoform X1 [K06256]
* ITGAL (118704833): integrin alpha-L [K05718]
* CD58 (118727464): lymphocyte function-associated antigen 3 [K06492]
* ICAM1 (118731218): intercellular adhesion molecule 1 [K06490]
* VIM (118730837): vimentin [K07606]
* TNFAIP3 (118705217): tumor necrosis factor alpha-induced protein 3 isoform X1 [K11859; EC 3.4.19.12]
* JAK3 (118725867): tyrosine-protein kinase JAK3 [K11218; EC 2.7.10.2]
* STAT3 (118726602): signal transducer and activator of transcription 3 isoform X1 [K04692]
* LYN (118718271): tyrosine-protein kinase Lyn isoform X1 [K05854; EC 2.7.10.2]
* SYK (118708680): tyrosine-protein kinase SYK isoform X1 [K05855; EC 2.7.10.2]
* NEDD4 (118720792): E3 ubiquitin-protein ligase NEDD4 isoform X1 [K10591; EC 2.3.2.26]
* RAC1 (118710908): ras-related C3 botulinum toxin substrate 1 isoform X1 [K04392]
* BTK (118720037): tyrosine-protein kinase BTK [K07370; EC 2.7.10.2]
* BLNK (118719337): B-cell linker protein isoform X1 [K07371]
* PLCG2 (118720533): 1-phosphatidylinositol 4,5-bisphosphate phosphodiesterase gamma-2 isoform X1 [K05859; EC 3.1.4.11]
* SKP2 (118703716): S-phase kinase-associated protein 2 isoform X1 [K03875]
* CDKN1B (118729119): cyclin-dependent kinase inhibitor 1B isoform X1 [K06624]
* CCND1 (118712764): G1/S-specific cyclin-D1 isoform X1 [K04503]
* CCND2 (118728810): G1/S-specific cyclin-D2 [K10151]
* CCND3 (118705228): G1/S-specific cyclin-D3 isoform X1 [K10152]
* CDK4 (118730275): cyclin-dependent kinase 4 [K02089; EC 2.7.11.22]
* CDK6 (118714298): cyclin-dependent kinase 6 [K02091; EC 2.7.11.22]
* CCNA1 (118728720): cyclin-A1 [K06627]
* CCNA2 (118725924): cyclin-A2 isoform X1 [K06627]
* CCNE1 (118716047): G1/S-specific cyclin-E1 [K06626]
* CCNE2 (118718119): G1/S-specific cyclin-E2 isoform X1 [K06626]
* CDK2 (118728263): cyclin-dependent kinase 2 isoform X1 [K02206; EC 2.7.11.22]
* RB1 (118728588): retinoblastoma-associated protein isoform X1 [K06618]
* E2F1 (118707945): transcription factor E2F1 [K17454]
* E2F2 (118722322): transcription factor E2F2 isoform X1 [K09389]
* E2F3 (118724618): transcription factor E2F3 isoform X1 [K06620]

Compounds on the reference map, across all species
Calcium cation; D-myo-Inositol 1,4,5-trisphosphate; Phosphatidylinositol-3,4,5-trisphosphate

Related pathways
* Proteasome; MAPK signaling pathway; Calcium signaling pathway; NF-kappa B signaling pathway; Cell cycle; p53 signaling pathway; Apoptosis; Antigen processing and presentation; Toll-like receptor signaling pathway; RIG-I-like receptor signaling pathway; JAK-STAT signaling pathway; B cell receptor signaling pathway
